Organism: Sus scrofa

Ligands in cell-cell communication lists:
1. NPY (Pro-neuropeptide Y (Fragment)): listed by ConnectomeDB2025; inferred from the human pair; PMID 15885496
2. PRLH: listed by ConnectomeDB2025; inferred from the human pair; PMID 11030716, 9607765

Receptor: PRLHR